Lipopolysaccharide biosynthesis in Chlorobium phaeobacteroides DSM 266

Class: Bacterial outer membrane biogenesis. Proteins placed by automatic annotation (unreviewed entries).

Member: 3-deoxy-8-phosphooctulonate synthase (EC 2.5.1.55). Genes: Cpha266_2576 (A1BJI7)
  D-arabinose 5-phosphate + phosphoenolpyruvate + H2O = 3-deoxy-alpha-D-manno-2-octulosonate-8-phosphate + phosphate [RHEA:14053]
